# Phenylalanine, tyrosine and tryptophan biosynthesis - Thermotoga sp. RQ2
KEGG pathway trq00400
Organism: Thermotoga sp. RQ2 (Prokaryotes > Bacteria > Thermotogota > Thermotoga)
Derived from the reference map by orthology, which does not show that the pathway is active here.
Class: Metabolism > Amino acid metabolism

Tryptophan biosynthesis, chorismate => tryptophan (module M00023, complete in this genome)
(1) Chorismate => Anthranilate. Chorismate + Ammonia <=> Anthranilate + Pyruvate + H2O (R00985, EC 4.1.3.27). Catalysed by anthranilate synthase component I: TRQ2_0806; anthranilate synthase/phosphoribosyltransferase: TRQ2_0807. Alternatively: Chorismate + L-Glutamine <=> Anthranilate + Pyruvate + L-Glutamate (R00986, EC 4.1.3.27). Catalysed by anthranilate synthase component I: TRQ2_0806; anthranilate synthase/phosphoribosyltransferase: TRQ2_0807.
(2) Anthranilate <=> N-(5-Phospho-D-ribosyl)anthranilate. N-(5-Phospho-D-ribosyl)anthranilate + Diphosphate <=> Anthranilate + 5-Phospho-alpha-D-ribose 1-diphosphate (R01073, EC 2.4.2.18). Catalysed by anthranilate synthase/phosphoribosyltransferase: TRQ2_0807.
(3) N-(5-Phospho-D-ribosyl)anthranilate <=> 1-(2-Carboxyphenylamino)-1-deoxy-D-ribulose 5-phosphate (R03509, EC 5.3.1.24). Catalysed by phosphoribosylanthranilate isomerase: TRQ2_0809.
(4) 1-(2-Carboxyphenylamino)-1-deoxy-D-ribulose 5-phosphate <=> Indoleglycerol phosphate. 1-(2-Carboxyphenylamino)-1-deoxy-D-ribulose 5-phosphate <=> Indoleglycerol phosphate + CO2 + H2O (R03508, EC 4.1.1.48). Catalysed by indole-3-glycerol phosphate synthase: TRQ2_0808.
(5) Indoleglycerol phosphate <=> L-Tryptophan. L-Serine + Indoleglycerol phosphate <=> L-Tryptophan + D-Glyceraldehyde 3-phosphate + H2O (R02722, EC 4.2.1.20). Catalysed by tryptophan synthase alpha chain: TRQ2_0811; tryptophan synthase beta chain: TRQ2_0810; tryptophan synthase beta chain: TRQ2_0398.

Shikimate pathway, phosphoenolpyruvate + erythrose-4P => chorismate (module M00022, partly present)
(1) Phosphoenolpyruvate + D-Erythrose 4-phosphate => 2-Dehydro-3-deoxy-D-arabino-heptonate 7-phosphate. Phosphoenolpyruvate + D-Erythrose 4-phosphate + H2O <=> 2-Dehydro-3-deoxy-D-arabino-heptonate 7-phosphate + Orthophosphate (R01826, EC 2.5.1.54). Catalysed by 3-deoxy-7-phosphoheptulonate synthase: TRQ2_0592.
(2) 2-Dehydro-3-deoxy-D-arabino-heptonate 7-phosphate => 3-Dehydroquinate. 2-Dehydro-3-deoxy-D-arabino-heptonate 7-phosphate <=> 3-Dehydroquinate + Orthophosphate (R03083, EC 4.2.3.4). Catalysed by shikimate kinase / 3-dehydroquinate synthase: TRQ2_0587.
(3) 3-Dehydroquinate <=> 3-Dehydroshikimate. 3-Dehydroquinate <=> 3-Dehydroshikimate + H2O (R03084, EC 4.2.1.10). Catalysed by 3-dehydroquinate dehydratase II: TRQ2_0586.
(4) 3-Dehydroshikimate <=> Shikimate. Reaction R02413. No gene is listed for this step.
(5) Shikimate => Shikimate 3-phosphate. ATP + Shikimate <=> ADP + Shikimate 3-phosphate (R02412, EC 2.7.1.71). Catalysed by shikimate kinase / 3-dehydroquinate synthase: TRQ2_0587.
(6) Shikimate 3-phosphate <=> 5-O-(1-Carboxyvinyl)-3-phosphoshikimate. Phosphoenolpyruvate + Shikimate 3-phosphate <=> Orthophosphate + 5-O-(1-Carboxyvinyl)-3-phosphoshikimate (R03460, EC 2.5.1.19). Catalysed by 3-phosphoshikimate 1-carboxyvinyltransferase: TRQ2_0590.
(7) 5-O-(1-Carboxyvinyl)-3-phosphoshikimate => Chorismate. 5-O-(1-Carboxyvinyl)-3-phosphoshikimate <=> Chorismate + Orthophosphate (R01714, EC 4.2.3.5). Catalysed by chorismate synthase: TRQ2_0588.

Tyrosine biosynthesis, chorismate => HPP => tyrosine (module M00025, partly present)
(1) Chorismate <=> Prephenate (R01715, EC 5.4.99.5). Catalysed by chorismate mutase / prephenate dehydratase: TRQ2_0794.
(2) Prephenate <=> 3-(4-Hydroxyphenyl)pyruvate. Prephenate + NAD+ <=> 3-(4-Hydroxyphenyl)pyruvate + CO2 + NADH + H+ (R01728, EC 1.3.1.12). Catalysed by prephenate dehydrogenase: TRQ2_0591.
(3) 3-(4-Hydroxyphenyl)pyruvate <=> L-Tyrosine. L-Tyrosine + 2-Oxoglutarate <=> 3-(4-Hydroxyphenyl)pyruvate + L-Glutamate (R00734, EC 2.6.1.1, 2.6.1.9). Catalysed by aspartate aminotransferase: TRQ2_1136, TRQ2_1565; histidinol-phosphate aminotransferase: TRQ2_1768.

Further reactions
  Prephenate => Phenylpyruvate. Prephenate <=> Phenylpyruvate + H2O + CO2 (R01373, EC 4.2.1.51). Catalysed by chorismate mutase / prephenate dehydratase: TRQ2_0794.
  Phenylpyruvate <=> L-Phenylalanine. L-Phenylalanine + 2-Oxoglutarate <=> Phenylpyruvate + L-Glutamate (R00694, EC 2.6.1.1, 2.6.1.9). Catalysed by aspartate aminotransferase: TRQ2_1136, TRQ2_1565; histidinol-phosphate aminotransferase: TRQ2_1768.
  L-Arogenate => L-Phenylalanine. L-Arogenate <=> L-Phenylalanine + H2O + CO2 (R00691, EC 4.2.1.51). Catalysed by chorismate mutase / prephenate dehydratase: TRQ2_0794.
  Indoleglycerol phosphate <=> Indole. Indoleglycerol phosphate <=> Indole + D-Glyceraldehyde 3-phosphate (R02340, EC 4.2.1.20). Catalysed by tryptophan synthase alpha chain: TRQ2_0811; tryptophan synthase beta chain: TRQ2_0810; tryptophan synthase beta chain: TRQ2_0398.
  Indole => L-Tryptophan. L-Serine + Indole <=> L-Tryptophan + H2O (R00674, EC 4.2.1.20). Catalysed by tryptophan synthase alpha chain: TRQ2_0811; tryptophan synthase beta chain: TRQ2_0810; tryptophan synthase beta chain: TRQ2_0398.

Modules complete in this genome
  Tryptophan biosynthesis, chorismate => tryptophan (M00023)
